Pathway: RNA polymerase - Mariprofundus aestuarium
KEGG pathway maes03020
Organism: Mariprofundus aestuarium (Prokaryotes > Bacteria > other Pseudomonadota > Mariprofundus)
Genes are placed on KEGG's reference pathway by orthology. The organism may not use every step.
Class: Genetic Information Processing > Transcription

Genes
* Ga0123461_2459: DNA-directed RNA polymerase subunit beta [K03043; EC 2.7.7.6]
* Ga0123461_2458: DNA-directed RNA polymerase subunit beta' [K03046; EC 2.7.7.6]
* Ga0123461_0360: DNA-directed RNA polymerase subunit alpha [K03040; EC 2.7.7.6]
* Ga0123461_1142: DNA-directed RNA polymerase subunit omega [K03060; EC 2.7.7.6]
